Organism: Zostera marina
Source: MapMan bin assignment (PLAZA 5.0)

Genes assigned to this bin (1):
- Zosma04g19490

MapMan bin: Coenzyme metabolism > NAD/NADP biosynthesis > de-novo pathway > aspartate oxidase
Identifier: 7.9.1.1
Parent bin: Coenzyme metabolism > NAD/NADP biosynthesis > de-novo pathway
